Pathway: Mismatch repair - Neisseria dentiae
KEGG pathway ndn03430
Organism: Neisseria dentiae (Prokaryotes > Bacteria > Betaproteobacteria > Neisseria)
Derived from the reference map by orthology, which does not show that the pathway is active here.
Class: Genetic Information Processing > Replication and repair

## Genes
mutS (H3L92_11280): DNA mismatch repair protein MutS [K03555]
mutL (H3L92_05225): DNA mismatch repair endonuclease MutL [K03572]
H3L92_11665: UvrD-helicase domain-containing protein [K03657; EC 5.6.2.4]
H3L92_05680: exodeoxyribonuclease VII large subunit [K03601; EC 3.1.11.6]
H3L92_11410: exodeoxyribonuclease VII small subunit [K03602; EC 3.1.11.6]
recJ (H3L92_08740): single-stranded-DNA-specific exonuclease RecJ [K07462; EC 3.1.-.-]
ssb (H3L92_02905): single-stranded DNA-binding protein [K03111]
dnaE (H3L92_09395): DNA polymerase III subunit alpha [K02337; EC 2.7.7.7]
H3L92_00010: DNA polymerase III subunit beta [K02338; EC 2.7.7.7]
dnaX (H3L92_04225): DNA polymerase III subunit gamma/tau [K02343; EC 2.7.7.7]
H3L92_03425: DNA polymerase III subunit delta [K02340; EC 2.7.7.7]
H3L92_08240: DNA polymerase III subunit delta' [K02341; EC 2.7.7.7]
dnaQ (H3L92_08340): DNA polymerase III subunit epsilon [K02342; EC 2.7.7.7]
H3L92_08880: 3'-5' exonuclease [K02342; EC 2.7.7.7]
H3L92_12490: 3'-5' exonuclease [K02342; EC 2.7.7.7]
H3L92_02860: DNA polymerase III subunit chi [K02339; EC 2.7.7.7]
ligA (H3L92_02055): NAD-dependent DNA ligase LigA [K01972; EC 6.5.1.2]
